Organism: Steinernema carpocapsae. Proteins placed by automatic annotation (unreviewed entries).

Other members. Genes: L596_001705 (A0A4U8UM07), L596_025405 (A0A4V5ZZ01)

Pathway: GMP biosynthesis (purine metabolism) in Steinernema carpocapsae.
